Phosphate and sulfur in Mycobacterium intracellulare ATCC 13950
Subsystem of EMBL GEMs Mycobacterium intracellulare ATCC 13950, a genome-scale metabolic model of Mycobacterium intracellulare ATCC 13950. It holds 8 reactions and 2 genes.
The model file names no subsystems; reactions are grouped by the subsystem or pathway that their identifiers have in BiGG, VMH, KEGG or MetaCyc, so a group may be only a fragment of its pathway.

1. FMN dependent monooxygenase  ethanesulfonate (FDMO1)
   O2 + Ethanesulfonate + Flavin mononucleotide reduced -> Acetaldehyde + FMN + H+ + H2O + Sulfite  (cytosol)
   Genes: OCU_RS46835 [WP_014381210_1]

2. Sulfite reductase  NADPH2 (SULR_1), EC 1.8.1.2
   4 H+ + 3 NADPH + Sulfite -> 3 H2O + Hydrogen sulfide + 3 NADP+  (cytosol)
   Genes: OCU_RS34720 [WP_009955688_1]

3. FmnRD dependent monooxygenase  methanesulfonate (FDMO_1)
   Methanesulfonate + O2 + Flavin mononucleotide reduced -> Formaldehyde + FMN + H+ + H2O + Sulfite  (cytosol)
   Genes: OCU_RS46835 [WP_014381210_1]

4. FMN dependent monooxygenase  butanesulfonate (FDMO2_1)
   O2 + Butanesulfonate + Flavin mononucleotide reduced -> Butanal + FMN + H+ + H2O + Sulfite  (cytosol)
   Genes: OCU_RS46835 [WP_014381210_1]

5. FMN dependent monooxygenase  hexanesulfonate (FDMO3_1)
   O2 + Flavin mononucleotide reduced + Hexanesulfonate -> FMN + H+ + H2O + Sulfite + Hexanal  (cytosol)
   Genes: OCU_RS46835 [WP_014381210_1]

6. FMN dependent monooxygenase  taurine (FDMO4_1)
   O2 + Taurine + Flavin mononucleotide reduced -> FMN + H+ + H2O + Sulfite + Aminoacetaldehyde  (cytosol)
   Genes: OCU_RS46835 [WP_014381210_1]

7. FMN dependent monooxygenase  sulfoacetate (FDMO5_1)
   O2 + Flavin mononucleotide reduced + Sulfoacetate -> FMN + Glyoxylate + H+ + H2O + Sulfite  (cytosol)
   Genes: OCU_RS46835 [WP_014381210_1]

8. FMN dependent monooxygenase  isethionate (FDMO6_1)
   O2 + Flavin mononucleotide reduced + Isethionate -> FMN + Glycolaldehyde + H+ + H2O + Sulfite  (cytosol)
   Genes: OCU_RS46835 [WP_014381210_1]

Genes: OCU_RS46835, OCU_RS34720